# RNA processing > pre-RNA splicing > spliceosome-associated non-snRNP factor activities > splicing factor (PRP38)

Organism: Solanum lycopersicum
Source: MapMan bin assignment (MapMan store resource 539)

Genes assigned to this bin (1):
- Solyc01g100060

Identifier: 16.1.4.11
Parent bin: RNA processing > pre-RNA splicing > spliceosome-associated non-snRNP factor activities
